Pathway: O-Antigen nucleotide sugar biosynthesis - Pseudomonas amygdali
KEGG pathway pamg00541
Organism: Pseudomonas amygdali (Prokaryotes > Bacteria > other Gammaproteobacteria > Pseudomonas)
Projected from a reference pathway through KEGG orthologs, so not all of it need apply to this organism.
Class: Metabolism > Glycan biosynthesis and metabolism

dTDP-L-Rha biosynthesis, Glc-1P => dTDP-L-Rha (module M00793, complete in this genome)
1. D-Glucose 1-phosphate => dTDP-glucose. dTTP + D-Glucose 1-phosphate <=> Diphosphate + dTDP-glucose (R02328, EC 2.7.7.24). Catalysed by glucose-1-phosphate thymidylyltransferase: rfbA (BKM19_007365).
2. dTDP-glucose => dTDP-4-oxo-6-deoxy-D-glucose. dTDP-glucose <=> dTDP-4-oxo-6-deoxy-D-glucose + H2O (R06513, EC 4.2.1.46). Catalysed by dTDP-glucose 4,6-dehydratase: rfbB (BKM19_028635).
3. dTDP-4-oxo-6-deoxy-D-glucose <=> dTDP-4-dehydro-beta-L-rhamnose (R06514, EC 5.1.3.13). Catalysed by dTDP-4-dehydrorhamnose 3,5-epimerase: rfbC (BKM19_028640).
4. dTDP-4-dehydro-beta-L-rhamnose => dTDP-L-rhamnose. dTDP-L-rhamnose + NADP+ <=> dTDP-4-dehydro-beta-L-rhamnose + NADPH + H+ (R02777, EC 1.1.1.133). Catalysed by dTDP-4-dehydrorhamnose reductase: BKM19_007370, BKM19_026195.

UDP-QuiNAc biosynthesis, UDP-GlcNAc => UDP-QuiNAc (module M01009, complete in this genome)
1. UDP-N-acetyl-alpha-D-glucosamine => UDP-2-acetamido-4-dehydro-2,6-dideoxyglucose. UDP-N-acetyl-alpha-D-glucosamine <=> UDP-2-acetamido-4-dehydro-2,6-dideoxyglucose + H2O (R10266, EC 4.2.1.135). Catalysed by UDP-N-acetylglucosamine 4,6-dehydratase: BKM19_021715.
2. UDP-2-acetamido-4-dehydro-2,6-dideoxyglucose => UDP-2-acetamido-2,6-dideoxy-alpha-D-glucose. UDP-2-acetamido-4-dehydro-2,6-dideoxyglucose + NADPH + H+ <=> UDP-2-acetamido-2,6-dideoxy-alpha-D-glucose + NADP+ (R12556, EC 1.1.1.426). Catalysed by UDP-N-acetyl-alpha-D-quinovosamine dehydrogenase: BKM19_021725. Alternatively: UDP-2-acetamido-4-dehydro-2,6-dideoxyglucose + NADH + H+ <=> UDP-2-acetamido-2,6-dideoxy-alpha-D-glucose + NAD+ (R12760, EC 1.1.1.426). Catalysed by UDP-N-acetyl-alpha-D-quinovosamine dehydrogenase: BKM19_021725.

GDP-6-deoxy-Tal biosynthesis, GDP-Man => GDP-6-deoxy-Tal (module M01019, complete in this genome)
1. GDP-mannose => GDP-4-dehydro-6-deoxy-D-mannose. GDP-mannose <=> GDP-4-dehydro-6-deoxy-D-mannose + H2O (R00888, EC 4.2.1.47). Catalysed by GDPmannose 4,6-dehydratase: gmd (BKM19_007300).
2. GDP-4-dehydro-6-deoxy-D-mannose => GDP-6-deoxy-D-talose. GDP-6-deoxy-D-talose + NAD+ <=> GDP-4-dehydro-6-deoxy-D-mannose + NADH + H+ (R03396, EC 1.1.1.135). Catalysed by GDP-6-deoxy-D-talose 4-dehydrogenase: BKM19_007295. Alternatively: GDP-6-deoxy-D-talose + NADP+ <=> GDP-4-dehydro-6-deoxy-D-mannose + NADPH + H+ (R03398, EC 1.1.1.135). Catalysed by GDP-6-deoxy-D-talose 4-dehydrogenase: BKM19_007295.

CDP-Abe biosynthesis, Glc-1P => CDP-Abe (module M01030, partly present)
1. D-Glucose 1-phosphate <=> CDP-glucose. CTP + D-Glucose 1-phosphate <=> Diphosphate + CDP-glucose (R00956, EC 2.7.7.33). Catalysed by glucose-1-phosphate cytidylyltransferase: rfbF (BKM19_007340).
2. CDP-glucose => CDP-4-dehydro-6-deoxy-D-glucose. CDP-glucose <=> CDP-4-dehydro-6-deoxy-D-glucose + H2O (R02426, EC 4.2.1.45). Catalysed by CDP-glucose 4,6-dehydratase: rfbG (BKM19_007325).
3. CDP-4-dehydro-6-deoxy-D-glucose => CDP-4-dehydro-3,6-dideoxy-D-glucose. CDP-4-dehydro-3,6-dideoxy-D-glucose + NAD+ + H2O <=> CDP-4-dehydro-6-deoxy-D-glucose + NADH + H+ (R03391, EC 1.17.1.1). Catalysed by CDP-4-dehydro-6-deoxyglucose reductase, E3: BKM19_003035. Alternatively: CDP-4-dehydro-3,6-dideoxy-D-glucose + NADP+ + H2O <=> CDP-4-dehydro-6-deoxy-D-glucose + NADPH + H+ (R03392, EC 1.17.1.1). Catalysed by CDP-4-dehydro-6-deoxyglucose reductase, E3: BKM19_003035.
4. CDP-4-dehydro-3,6-dideoxy-D-glucose => CDP-abequose. Reaction R08711. No gene is listed for this step.

Further reactions
* UDP-glucose => UDP-glucuronate. UDP-glucose + H2O + 2 NAD+ <=> UDP-glucuronate + 2 NADH + 2 H+ (R00286, EC 1.1.1.22). Catalysed by UDPglucose 6-dehydrogenase: BKM19_029525.
* UDP-N-acetyl-alpha-D-glucosamine <=> UDP-N-acetyl-D-mannosamine (R00420, EC 5.1.3.14). Catalysed by UDP-N-acetylglucosamine 2-epimerase (non-hydrolysing): BKM19_007875.
* D-Mannose 1-phosphate <=> GDP-mannose. GTP + D-Mannose 1-phosphate <=> Diphosphate + GDP-mannose (R00885, EC 2.7.7.13). Catalysed by mannose-1-phosphate guanylyltransferase: BKM19_007385; mannose-1-phosphate guanylyltransferase / mannose-6-phosphate isomerase: BKM19_008030, BKM19_019330.
* D-Glucose 1-phosphate <=> UDP-glucose. UTP + D-Glucose 1-phosphate <=> Diphosphate + UDP-glucose (R00289, EC 2.7.7.9). Catalysed by UTP--glucose-1-phosphate uridylyltransferase: galU (BKM19_017525).
* N-Acetyl-alpha-D-glucosamine 1-phosphate => UDP-N-acetyl-alpha-D-glucosamine. UTP + N-Acetyl-alpha-D-glucosamine 1-phosphate <=> Diphosphate + UDP-N-acetyl-alpha-D-glucosamine (R00416, EC 2.7.7.23). Catalysed by bifunctional UDP-N-acetylglucosamine pyrophosphorylase / glucosamine-1-phosphate N-acetyltransferase: glmU (BKM19_029695).

Other genes on the map
* BKM19_026190: KR domain-containing protein [K01784; EC 5.1.3.2]
* galE (BKM19_016215): UDP-glucose 4-epimerase GalE [K01784; EC 5.1.3.2]
* glf (BKM19_016205): UDP-galactopyranose mutase [K01854; EC 5.4.99.9]

Modules complete in this genome
* CMP-KDO biosynthesis, ribulose-5P => CMP-KDO (M00063)
* dTDP-L-Rha biosynthesis, Glc-1P => dTDP-L-Rha (M00793)
* UDP-QuiNAc biosynthesis, UDP-GlcNAc => UDP-QuiNAc (M01009)
* GDP-6-deoxy-Tal biosynthesis, GDP-Man => GDP-6-deoxy-Tal (M01019)
